MapMan bin: Lipid metabolism > sphingolipid metabolism > ceramide biosynthesis
Species: Physcomitrium patens
Database: MapMan bin assignment (MapMan store resource 542)
Identifier: 5.4.1
Parent bin: Lipid metabolism > sphingolipid metabolism
Child terms with annotated genes: Lipid metabolism > sphingolipid metabolism > ceramide biosynthesis > serine C-palmitoyltransferase activity (7); Lipid metabolism > sphingolipid metabolism > ceramide biosynthesis > ketosphinganine reductase (TSC10) (1); Lipid metabolism > sphingolipid metabolism > ceramide biosynthesis > sphingobase hydroxylase (SBH/SUR2) (1); Lipid metabolism > sphingolipid metabolism > ceramide biosynthesis > delta-4 sphingolipid desaturase (DSD) (2); Lipid metabolism > sphingolipid metabolism > ceramide biosynthesis > ceramide synthase (LOH) (7)

Lipid metabolism > sphingolipid metabolism > ceramide biosynthesis > serine C-palmitoyltransferase activity (7):
- pp3c10_13010v3.1
- pp3c11_20050v3.1
- pp3c4_25750v3.1
- pp3c5_18790v3.1
- pp3c5_18804v3.1
- pp3c7_5350v3.1
- pp3c7_7910v3.1

Lipid metabolism > sphingolipid metabolism > ceramide biosynthesis > ketosphinganine reductase (TSC10) (1):
pp3c22_14290v3.1

Lipid metabolism > sphingolipid metabolism > ceramide biosynthesis > sphingobase hydroxylase (SBH/SUR2) (1):
- pp3c23_17650v3.1

Lipid metabolism > sphingolipid metabolism > ceramide biosynthesis > delta-4 sphingolipid desaturase (DSD) (2):
- pp3c23_19370v3.1
- pp3c23_19371v3.1

Lipid metabolism > sphingolipid metabolism > ceramide biosynthesis > ceramide synthase (LOH) (7):
pp3c9_8810v3.1, pp3c23_10940v3.1, pp3c15_4530v3.1, pp3c15_4537v3.1, pp3c19_9050v3.1, pp3c4_17010v3.1, pp3c18_640v3.1
